Heme O biosynthesis in Algoriphagus iocasae

Class: Porphyrin-containing compound metabolism. Proteins placed by automatic annotation (unreviewed entries).

Sub-pathway: heme O from protoheme
Step 1 of 1: heme o synthase (EC 2.5.1.141). Genes: ctaB (FHS59_004478, A0A841MSW7)
  heme b + (2E,6E)-farnesyl diphosphate + H2O = Fe(II)-heme o + diphosphate [RHEA:28070]
